FAD biosynthesis in Pseudonocardia oroxyli

Class: Cofactor biosynthesis. Proteins placed by automatic annotation (unreviewed entries).

Sub-pathway: FAD from FMN
Step 1 of 1: FAD synthase (EC 2.7.7.2); riboflavin kinase (EC 2.7.1.26). Genes: SAMN05216377_104254 (A0A1G7K6B9)
  FMN + ATP + H(+) = FAD + diphosphate [RHEA:17237]
  riboflavin + ATP = FMN + ADP + H(+) [RHEA:14357]
